A KEGG organism pathway
Organism: Shewanella sp. FDAARGOS_354 (Prokaryotes > Bacteria > other Gammaproteobacteria > Shewanella)
Derived from the reference map by orthology, which does not show that the pathway is active here.

Reaction sequence 1:
(1) L-Leucine <=> 4-Methyl-2-oxopentanoate. L-Leucine + 2-Oxoglutarate <=> 4-Methyl-2-oxopentanoate + L-Glutamate (R01090, EC 2.6.1.42). Catalysed by branched-chain amino acid aminotransferase: CEQ32_14325.
(2) 4-Methyl-2-oxopentanoate + Enzyme N6-(lipoyl)lysine => [Dihydrolipoyllysine-residue (2-methylpropanoyl)transferase] S-(3-methylbutanoyl)dihydrolipoyllysine. 4-Methyl-2-oxopentanoate + Thiamin diphosphate <=> 3-Methyl-1-hydroxybutyl-ThPP + CO2 (R07601, EC 1.2.4.4). Catalysed by 2-oxoisovalerate dehydrogenase E1 component subunit alpha: CEQ32_04300; 2-oxoisovalerate dehydrogenase E1 component subunit beta: CEQ32_04305. Then: 3-Methyl-1-hydroxybutyl-ThPP + Enzyme N6-(lipoyl)lysine <=> [Dihydrolipoyllysine-residue (2-methylpropanoyl)transferase] S-(3-methylbutanoyl)dihydrolipoyllysine + Thiamin diphosphate (R07602, EC 1.2.4.4). Catalysed by 2-oxoisovalerate dehydrogenase E1 component subunit alpha: CEQ32_04300; 2-oxoisovalerate dehydrogenase E1 component subunit beta: CEQ32_04305.
(3) [Dihydrolipoyllysine-residue (2-methylpropanoyl)transferase] S-(3-methylbutanoyl)dihydrolipoyllysine => 3-Methylbutanoyl-CoA + Enzyme N6-(dihydrolipoyl)lysine. 3-Methylbutanoyl-CoA + Enzyme N6-(dihydrolipoyl)lysine <=> CoA + [Dihydrolipoyllysine-residue (2-methylpropanoyl)transferase] S-(3-methylbutanoyl)dihydrolipoyllysine (R04097, EC 2.3.1.168). Catalysed by 2-oxoisovalerate dehydrogenase E2 component (dihydrolipoyl transacylase): CEQ32_04310.
(4) Enzyme N6-(dihydrolipoyl)lysine => Enzyme N6-(lipoyl)lysine. Enzyme N6-(dihydrolipoyl)lysine + NAD+ <=> Enzyme N6-(lipoyl)lysine + NADH + H+ (R07618, EC 1.8.1.4). Catalysed by dihydrolipoyl dehydrogenase: lpdA (CEQ32_13970).
(5) From the product of step 3: 3-Methylbutanoyl-CoA => 3-Methylcrotonyl-CoA. 3-Methylbutanoyl-CoA + FAD <=> 3-Methylcrotonyl-CoA + FADH2 (R04095, EC 1.3.8.4). Catalysed by isovaleryl-CoA dehydrogenase: CEQ32_06770.
(6) 3-Methylcrotonyl-CoA => 3-Methylglutaconyl-CoA. ATP + 3-Methylcrotonyl-CoA + HCO3- <=> ADP + Orthophosphate + 3-Methylglutaconyl-CoA (R04138, EC 6.4.1.4). Catalysed by 3-methylcrotonyl-CoA carboxylase alpha subunit: CEQ32_06785; 3-methylcrotonyl-CoA carboxylase beta subunit: CEQ32_06775.
(7) 3-Methylglutaconyl-CoA <=> (S)-3-Hydroxy-3-methylglutaryl-CoA. (S)-3-Hydroxy-3-methylglutaryl-CoA <=> 3-Methylglutaconyl-CoA + H2O (R02085, EC 4.2.1.18). Catalysed by methylglutaconyl-CoA hydratase: CEQ32_06780.
(8) (S)-3-Hydroxy-3-methylglutaryl-CoA => Acetoacetate. (S)-3-Hydroxy-3-methylglutaryl-CoA <=> Acetyl-CoA + Acetoacetate (R01360, EC 4.1.3.4). Catalysed by hydroxymethylglutaryl-CoA lyase: CEQ32_06790.

Further reactions:
* L-Leucine <=> 4-Methyl-2-oxopentanoate. L-Leucine + H2O + NAD+ <=> 4-Methyl-2-oxopentanoate + Ammonia + NADH + H+ (R01088, EC 1.4.1.9). Catalysed by leucine dehydrogenase: CEQ32_02985.
* 3-Methyl-2-oxobutanoic acid + Thiamin diphosphate => 2-Methyl-1-hydroxypropyl-ThPP. 3-Methyl-2-oxobutanoic acid + Thiamin diphosphate <=> 2-Methyl-1-hydroxypropyl-ThPP + CO2 (R07599, EC 1.2.4.4). Catalysed by 2-oxoisovalerate dehydrogenase E1 component subunit alpha: CEQ32_04300; 2-oxoisovalerate dehydrogenase E1 component subunit beta: CEQ32_04305.
* 2-Methyl-1-hydroxypropyl-ThPP + Enzyme N6-(lipoyl)lysine <=> [Dihydrolipoyllysine-residue (2-methylpropanoyl)transferase] S-(2-methylpropanoyl)dihydrolipoyllysine + Thiamin diphosphate (R07600, EC 1.2.4.4). Catalysed by 2-oxoisovalerate dehydrogenase E1 component subunit alpha: CEQ32_04300; 2-oxoisovalerate dehydrogenase E1 component subunit beta: CEQ32_04305.
* (S)-3-Methyl-2-oxopentanoic acid + Thiamin diphosphate => 2-Methyl-1-hydroxybutyl-ThPP. (S)-3-Methyl-2-oxopentanoic acid + Thiamin diphosphate <=> 2-Methyl-1-hydroxybutyl-ThPP + CO2 (R07603, EC 1.2.4.4). Catalysed by 2-oxoisovalerate dehydrogenase E1 component subunit alpha: CEQ32_04300; 2-oxoisovalerate dehydrogenase E1 component subunit beta: CEQ32_04305.
* Enzyme N6-(lipoyl)lysine + 2-Methyl-1-hydroxybutyl-ThPP => [Dihydrolipoyllysine-residue (2-methylpropanoyl)transferase] S-(2-methylbutanoyl)dihydrolipoyllysine + Thiamin diphosphate. 2-Methyl-1-hydroxybutyl-ThPP + Enzyme N6-(lipoyl)lysine <=> [Dihydrolipoyllysine-residue (2-methylpropanoyl)transferase] S-(2-methylbutanoyl)dihydrolipoyllysine + Thiamin diphosphate (R07604, EC 1.2.4.4). Catalysed by 2-oxoisovalerate dehydrogenase E1 component subunit alpha: CEQ32_04300; 2-oxoisovalerate dehydrogenase E1 component subunit beta: CEQ32_04305.
* [Dihydrolipoyllysine-residue (2-methylpropanoyl)transferase] S-(2-methylbutanoyl)dihydrolipoyllysine => (S)-2-Methylbutanoyl-CoA + Enzyme N6-(dihydrolipoyl)lysine. (S)-2-Methylbutanoyl-CoA + Enzyme N6-(dihydrolipoyl)lysine <=> CoA + [Dihydrolipoyllysine-residue (2-methylpropanoyl)transferase] S-(2-methylbutanoyl)dihydrolipoyllysine (R03174, EC 2.3.1.168). Catalysed by 2-oxoisovalerate dehydrogenase E2 component (dihydrolipoyl transacylase): CEQ32_04310.
* 2-Methylbut-2-enoyl-CoA => (2S,3S)-3-Hydroxy-2-methylbutanoyl-CoA. (2S,3S)-3-Hydroxy-2-methylbutanoyl-CoA <=> 2-Methylbut-2-enoyl-CoA + H2O (R04204, EC 4.2.1.17). Catalysed by 3-hydroxyacyl-CoA dehydrogenase / enoyl-CoA hydratase / 3-hydroxybutyryl-CoA epimerase: fadJ (CEQ32_01395); 3-hydroxyacyl-CoA dehydrogenase / enoyl-CoA hydratase / 3-hydroxybutyryl-CoA epimerase / enoyl-CoA isomerase: fadB (CEQ32_16330).
* (2S,3S)-3-Hydroxy-2-methylbutanoyl-CoA <=> 2-Methylacetoacetyl-CoA. (2S,3S)-3-Hydroxy-2-methylbutanoyl-CoA + NAD+ <=> 2-Methylacetoacetyl-CoA + NADH + H+ (R04203, EC 1.1.1.35). Catalysed by 3-hydroxyacyl-CoA dehydrogenase / enoyl-CoA hydratase / 3-hydroxybutyryl-CoA epimerase: fadJ; 3-hydroxyacyl-CoA dehydrogenase / enoyl-CoA hydratase / 3-hydroxybutyryl-CoA epimerase / enoyl-CoA isomerase: fadB.
* 2-Methylacetoacetyl-CoA => Propanoyl-CoA + Acetyl-CoA. Propanoyl-CoA + Acetyl-CoA <=> CoA + 2-Methylacetoacetyl-CoA (R00927, EC 2.3.1.16). Catalysed by acetyl-CoA acyltransferase: fadI (CEQ32_01390), CEQ32_16325.
* Acetyl-CoA <=> Acetoacetyl-CoA. 2 Acetyl-CoA <=> CoA + Acetoacetyl-CoA (R00238, EC 2.3.1.16, 2.3.1.9). Catalysed by acetyl-CoA C-acetyltransferase: CEQ32_07820; acetyl-CoA acyltransferase: fadI, CEQ32_16325.
* [Dihydrolipoyllysine-residue (2-methylpropanoyl)transferase] S-(2-methylpropanoyl)dihydrolipoyllysine => 2-Methylpropanoyl-CoA + Enzyme N6-(dihydrolipoyl)lysine. 2-Methylpropanoyl-CoA + Enzyme N6-(dihydrolipoyl)lysine <=> CoA + [Dihydrolipoyllysine-residue (2-methylpropanoyl)transferase] S-(2-methylpropanoyl)dihydrolipoyllysine (R02662, EC 2.3.1.168). Catalysed by 2-oxoisovalerate dehydrogenase E2 component (dihydrolipoyl transacylase): CEQ32_04310.
* 2-Methylprop-2-enoyl-CoA => (S)-3-Hydroxyisobutyryl-CoA. 2-Methylprop-2-enoyl-CoA + H2O <=> (S)-3-Hydroxyisobutyryl-CoA (R04224, EC 4.2.1.17). Catalysed by 3-hydroxyacyl-CoA dehydrogenase / enoyl-CoA hydratase / 3-hydroxybutyryl-CoA epimerase: fadJ; 3-hydroxyacyl-CoA dehydrogenase / enoyl-CoA hydratase / 3-hydroxybutyryl-CoA epimerase / enoyl-CoA isomerase: fadB.
* (S)-3-Hydroxyisobutyrate <=> (S)-Methylmalonate semialdehyde. (S)-3-Hydroxyisobutyrate + NAD+ <=> (S)-Methylmalonate semialdehyde + NADH + H+ (R05066, EC 1.1.1.31). Catalysed by 3-hydroxyisobutyrate dehydrogenase: mmsB (CEQ32_07795).
* 3-Methylcrotonyl-CoA <=> 3-Hydroxyisovaleryl-CoA. 3-Hydroxyisovaleryl-CoA <=> 3-Methylcrotonyl-CoA + H2O (R04137, EC 4.2.1.17). Catalysed by 3-hydroxyacyl-CoA dehydrogenase / enoyl-CoA hydratase / 3-hydroxybutyryl-CoA epimerase: fadJ; 3-hydroxyacyl-CoA dehydrogenase / enoyl-CoA hydratase / 3-hydroxybutyryl-CoA epimerase / enoyl-CoA isomerase: fadB.
* Acetoacetate <=> Acetoacetyl-CoA. Succinyl-CoA + Acetoacetate <=> Succinate + Acetoacetyl-CoA (R00410, EC 2.8.3.5). Catalysed by 3-oxoacid CoA-transferase subunit A: CEQ32_06795; 3-oxoacid CoA-transferase subunit B: CEQ32_06800.
* L-Valine <=> 3-Methyl-2-oxobutanoic acid. L-Valine + 2-Oxoglutarate <=> 3-Methyl-2-oxobutanoic acid + L-Glutamate (R01214, EC 2.6.1.42). Catalysed by branched-chain amino acid aminotransferase: CEQ32_14325.
* L-Valine <=> 3-Methyl-2-oxobutanoic acid. L-Valine + H2O + NAD+ <=> 3-Methyl-2-oxobutanoic acid + Ammonia + NADH + H+ (R01434, EC 1.4.1.9). Catalysed by leucine dehydrogenase: CEQ32_02985.
* 2-Methyl-3-oxopropanoate => Propanoyl-CoA. 2-Methyl-3-oxopropanoate + CoA + NAD+ <=> Propanoyl-CoA + CO2 + NADH + H+ (R00922, EC 1.2.1.27). Catalysed by malonate-semialdehyde dehydrogenase (acetylating) / methylmalonate-semialdehyde dehydrogenase: mmsA (CEQ32_07815), mmsA (CEQ32_21660).
* L-Isoleucine <=> (S)-3-Methyl-2-oxopentanoic acid. L-Isoleucine + 2-Oxoglutarate <=> (S)-3-Methyl-2-oxopentanoic acid + L-Glutamate (R02199, EC 2.6.1.42). Catalysed by branched-chain amino acid aminotransferase: CEQ32_14325.
* L-3-Aminoisobutanoate <=> (S)-Methylmalonate semialdehyde. L-Alanine + (S)-Methylmalonate semialdehyde <=> Pyruvate + L-3-Aminoisobutanoate (R04187, EC 2.6.1.18). Catalysed by beta-alanine--pyruvate transaminase: CEQ32_21665.
* L-3-Aminoisobutanoate <=> (S)-Methylmalonate semialdehyde. L-3-Aminoisobutanoate + 2-Oxoglutarate <=> (S)-Methylmalonate semialdehyde + L-Glutamate (R04188, EC 2.6.1.22). Catalysed by 4-aminobutyrate aminotransferase / (S)-3-amino-2-methylpropionate transaminase / 5-aminovalerate transaminase: CEQ32_09560.

Name of this pathway: Valine, leucine and isoleucine degradation - Shewanella sp. FDAARGOS_354
KEGG pathway shf00280
Class: Metabolism > Amino acid metabolism

Modules complete in this genome:
* Leucine degradation, leucine => acetoacetate + acetyl-CoA (M00036)
